One subsystem of Gut microbiome atlas model msp_0617, a genome-scale metabolic model of unclassified Sutterellaceae (metagenomic species pangenome msp_0617): 8 reactions.
The model file names no subsystems; reactions are grouped by the subsystem or pathway that their identifiers have in BiGG, VMH, KEGG or MetaCyc, so a group may be only a fragment of its pathway.

1. D-Ribose 1,5-phosphomutase, EC 5.4.2.2, 5.4.2.7
   Ribose 1-phosphate <-> ribose-5-phosphate  (cytosol)

2. ATP:D-ribose-5-phosphate pyrophosphotransferase, EC 2.7.6.1
   ATP + ribose-5-phosphate -> AMP + PRPP  (cytosol)

3. D-Ribose-5-phosphate ketol-isomerase, EC 5.3.1.6
   ribose-5-phosphate <-> D-Ribulose5-phosphate  (cytosol)

4. D-Ribulose-5-phosphate 3-epimerase, EC 5.1.3.1
   D-Ribulose5-phosphate <-> D-Xylulose5-phosphate  (cytosol)

5. Sedoheptulose-7-phosphate:D-glyceraldehyde-3-phosphate, EC 2.2.1.1
   Glyceraldehyde3-phosphate + Sedoheptulose7-phosphate -> ribose-5-phosphate + D-Xylulose5-phosphate  (cytosol)

6. Sedoheptulose-7-phosphate:D-glyceraldehyde-3-phosphate, EC 2.2.1.2
   Glyceraldehyde3-phosphate + Sedoheptulose7-phosphate <-> D-fructose-6-phosphate + D-Erythrose4-phosphate  (cytosol)

7. 2-Deoxy-D-ribose 1-phosphate 1,5-phosphomutase, EC 5.4.2.7
   deoxyribose-1-phosphate <-> deoxyribose-5-phosphate  (cytosol)

8. glycerate kinase, EC 2.7.1.31
   ATP + Glycerate -> ADP + 2-Phospho-D-glycerate  (cytosol)

Subsystem: Pentose phosphate pathway